A KEGG organism pathway
Organism: Serratia sarumanii (Prokaryotes > Bacteria > Enterobacteria > Serratia)
Derived from the reference map by orthology, which does not show that the pathway is active here.
Only part of this genome's gene assignments is listed here.

## Genes
SSARUM_003095: beta-galactosidase [K01190; EC 3.2.1.23]
ebgA (SSARUM_001905): (GenBank) beta-galactosidase subunit alpha [K12111; EC 3.2.1.23]
SSARUM_000433: family 20 glycosylhydrolase [K12373; EC 3.2.1.52]
SSARUM_001142: beta-N-acetylhexosaminidase [K12373; EC 3.2.1.52]

The pathway described above: Other glycan degradation - Serratia sarumanii
KEGG pathway ssar00511
Class: Metabolism > Glycan biosynthesis and metabolism
